Purine and Pyrimidine Biosynthesis in Halanaerobium salsuginis ATCC 51327
Subsystem of EMBL GEMs Halanaerobium salsuginis ATCC 51327, a genome-scale metabolic model of Halanaerobium salsuginis ATCC 51327. It holds 24 reactions and 26 genes.
The model file names no subsystems; reactions are grouped by the subsystem or pathway that their identifiers have in BiGG, VMH, KEGG or MetaCyc, so a group may be only a fragment of its pathway.

1. Adenylosuccinate synthase (ADSS), EC 6.3.4.4
   L-Aspartate + GTP + IMP → N6-(1,2-Dicarboxyethyl)-AMP + GDP + 2 H+ + Phosphate  (cytosol)
   Genes: WP_089862251.1

2. Adenylsuccinate lyase (ADSL1r), EC 4.3.2.2
   N6-(1,2-Dicarboxyethyl)-AMP ⇌ AMP + Fumarate  (cytosol)
   Genes: WP_089862252.1 or WP_089862594.1

3. Adenylosuccinate lyase (ADSL2r), EC 4.3.2.2
   (S)-2-[5-Amino-1-(5-phospho-D-ribosyl)imidazole-4-carboxamido]succinate ⇌ 5-Amino-1-(5-Phospho-D-ribosyl)imidazole-4-carboxamide + Fumarate  (cytosol)
   Genes: WP_089862252.1 or WP_089862594.1

4. Phosphoribosylaminoimidazolecarboxamide formyltransferase (AICART), EC 2.1.2.3
   10-Formyltetrahydrofolate + 5-Amino-1-(5-Phospho-D-ribosyl)imidazole-4-carboxamide ⇌ 5-Formamido-1-(5-phospho-D-ribosyl)imidazole-4-carboxamide + 5,6,7,8-Tetrahydrofolate  (cytosol)
   Genes: WP_089862599.1

5. IMP cyclohydrolase (IMPC), EC 3.5.4.10
   H2O + IMP ⇌ 5-Formamido-1-(5-phospho-D-ribosyl)imidazole-4-carboxamide  (cytosol)
   Genes: WP_089862599.1

6. Phosphoribosylglycinamide formyltransferase (GARFT), EC 2.1.2.2
   10-Formyltetrahydrofolate + N1-(5-Phospho-D-ribosyl)glycinamide ⇌ N2-Formyl-N1-(5-phospho-D-ribosyl)glycinamide + H+ + 5,6,7,8-Tetrahydrofolate  (cytosol)
   Genes: WP_089862598.1

7. Phosphoribosylformylglycinamidine synthase (PRFGS), EC 6.3.5.3
   ATP + N2-Formyl-N1-(5-phospho-D-ribosyl)glycinamide + L-Glutamine + H2O → ADP + 2-(Formamido)-N1-(5-phospho-D-ribosyl)acetamidine + L-Glutamate + H+ + Phosphate  (cytosol)
   Genes: WP_089862705.1

8. Phosphoribosylaminoimidazole synthase (PRAIS), EC 6.3.3.1
   ATP + 2-(Formamido)-N1-(5-phospho-D-ribosyl)acetamidine → ADP + 5-amino-1-(5-phospho-D-ribosyl)imidazole + 2 H+ + Phosphate  (cytosol)
   Genes: WP_089862597.1

9. Phosphoribosylaminoimidazole carboxylase (AIRC2), EC 6.3.4.18
   5-amino-1-(5-phospho-D-ribosyl)imidazole + ATP + Bicarbonate → 5-phosphoribosyl-5-carboxyaminoimidazole + ADP + H+ + Phosphate  (cytosol)
   Genes: WP_089861658.1

10. Phosphoribosylaminoimidazole carboxylase (mutase rxn) (AIRC3), EC 5.4.99.18
   5-amino-1-(5-phospho-D-ribosyl)imidazole-4-carboxylate ⇌ 5-phosphoribosyl-5-carboxyaminoimidazole  (cytosol)
   Genes: WP_089861658.1

11. Aspartate carbamoyltransferase (ASPCT), EC 2.1.3.2
   L-Aspartate + Carbamoyl phosphate → N-Carbamoyl-L-aspartate + H+ + Phosphate  (cytosol)
   Genes: WP_089861848.1

12. Dihydroorotase (DHORTS), EC 3.5.2.3
   (S)-Dihydroorotate + H2O ⇌ N-Carbamoyl-L-aspartate + H+  (cytosol)
   Genes: WP_089861847.1 or WP_089862472.1

13. CTP synthase (glutamine) (CTPS2), EC 6.3.4.2
   ATP + L-Glutamine + H2O + UTP → ADP + CTP + L-Glutamate + 2 H+ + Phosphate  (cytosol)
   Genes: WP_089859091.1

14. Dihydroorotic acid (menaquinone-8) (DHORD5)
   (S)-Dihydroorotate + Menaquinone 8 → Menaquinol 8 + Orotate  (cytosol)
   Genes: WP_089861844.1 and WP_089861845.1

15. Orotate phosphoribosyltransferase (ORPT), EC 2.4.2.10
   Orotidine 5'-phosphate + Diphosphate ⇌ Orotate + 5-Phospho-alpha-D-ribose 1-diphosphate  (cytosol)
   Genes: WP_089861843.1

16. Glutamine phosphoribosyldiphosphate amidotransferase (GLUPRT), EC 2.4.2.14
   L-Glutamine + H2O + 5-Phospho-alpha-D-ribose 1-diphosphate → L-Glutamate + Diphosphate + 5-Phospho-beta-D-ribosylamine  (cytosol)
   Genes: WP_089862596.1

17. Phosphoribosylglycinamide synthase (PRAGSr), EC 6.3.4.13
   ATP + Glycine + 5-Phospho-beta-D-ribosylamine ⇌ ADP + N1-(5-Phospho-D-ribosyl)glycinamide + H+ + Phosphate  (cytosol)
   Genes: WP_089862250.1 or WP_089862591.1

18. Dihydoorotic acid dehydrogenase  irreversible (DHORDi), EC 1.3.99.11
   (S)-Dihydroorotate + O2 → Hydrogen peroxide + Orotate  (cytosol)
   Genes: WP_089861844.1 and WP_089861845.1

19. IMP dehydrogenase (IMPD), EC 1.1.1.205
   H2O + IMP + NAD+ → H+ + NADH + Xanthosine 5'-phosphate  (cytosol)
   Genes: WP_089858168.1 or WP_089859112.1 or WP_089861737.1 or WP_089862604.1

20. GMP synthase (GMPS), EC 6.3.5.2
   ATP + Ammonium + Xanthosine 5'-phosphate → AMP + GMP + 2 H+ + Diphosphate  (cytosol)
   Genes: WP_089860615.1

21. Guanylate kinase  GMPdATP (GK2), EC 2.7.4.8
   DATP + GMP ⇌ DADP + GDP  (cytosol)
   Genes: WP_089859877.1

22. GMP synthase (GMPS2), EC 6.3.5.2
   ATP + L-Glutamine + H2O + Xanthosine 5'-phosphate → AMP + L-Glutamate + GMP + 2 H+ + Diphosphate  (cytosol)
   Genes: WP_089860615.1

23. Orotidine-5'-phosphate decarboxylase (OMPDC), EC 4.1.1.23
   H+ + Orotidine 5'-phosphate → CO2 + UMP  (cytosol)
   Genes: WP_089861846.1

24. Phosphoribosylaminoimidazolesuccinocarboxamide synthase (PRASCSi), EC 6.3.2.6
   5-amino-1-(5-phospho-D-ribosyl)imidazole-4-carboxylate + L-Aspartate + ATP → (S)-2-[5-Amino-1-(5-phospho-D-ribosyl)imidazole-4-carboxamido]succinate + ADP + H+ + Phosphate  (cytosol)
   Genes: WP_089862595.1

Genes: WP_089862252.1, WP_089862594.1, WP_089862251.1, WP_089862599.1, WP_089861658.1, WP_089861848.1, WP_089859091.1, WP_089861844.1, WP_089861845.1, WP_089861847.1, WP_089862472.1, WP_089862598.1, WP_089859877.1, WP_089862596.1, WP_089860615.1, WP_089858168.1, WP_089859112.1, WP_089861737.1, WP_089862604.1, WP_089861846.1, WP_089861843.1, WP_089862250.1, WP_089862591.1, WP_089862597.1, WP_089862595.1, WP_089862705.1